L-lysine degradation via saccharopine pathway in Brevibacillus laterosporus LMG 15441

Class: Amino-acid degradation. Proteins placed by automatic annotation (unreviewed entries).

Sub-pathway: glutaryl-CoA from L-lysine
Step 6 of 6: dihydrolipoyllysine-residue succinyltransferase (EC 2.3.1.61). Genes: BRLA_c026660 (A0A075RBV8)
  N(6)-[(R)-dihydrolipoyl]-L-lysyl-[protein] + succinyl-CoA = N(6)-[(R)-S(8)-succinyldihydrolipoyl]-L-lysyl-[protein] + CoA [RHEA:15213]
